One subsystem of EMBL GEMs Clostridium felsineum DSM 794, a genome-scale metabolic model of Clostridium felsineum DSM 794: 3 reactions and 4 genes.
The model file names no subsystems; reactions are grouped by the subsystem or pathway that their identifiers have in BiGG, VMH, KEGG or MetaCyc, so a group may be only a fragment of its pathway.

reaction | equation | compartment | EC | gene rule | PMID
Butyrate kinase | ATP + Butyrate (n-C4:0) -> ADP + Butanoyl phosphate | cytosol | 2.7.2.7 | WP_077892378.1 or WP_077894037.1 | -
Phosphate butyryltransferase | Butanoyl-CoA + Phosphate <-> CoA + Butanoyl phosphate | cytosol | 2.3.1.19 | WP_077892377.1 | -
HCO3 equilibration reaction | CO2 + H2O <-> H+ + Bicarbonate | cytosol | 4.2.1.1 | WP_077894906.1 (can also be spontaneous) | -

Subsystem: Butanoate metabolism